EMBL GEMs Moraxella boevrei DSM 14165, a genome-scale metabolic model of Moraxella boevrei DSM 14165: subsystems with one or two reactions
The model file names no subsystems; reactions are grouped by the subsystem or pathway that their identifiers have in BiGG, VMH, KEGG or MetaCyc, so a group may be only a fragment of its pathway.

Urea cycle and metabolism of amino groups
- 4-Aminobutanal + H2O + NADP+ => 4-Aminobutanoate + 2 H+ + NADPH in the cytosol. 4-Aminobutyraldehyde:NAD+ oxidoreductase (EC 1.2.1.3), encoded by WP_083908836.1.

Tyrosine metabolism
- H2O + NAD+ + 2-Hydroxy-5-carboxymethylmuconate-Semialdehyde => 2 H+ + NADH + 5-Carboxymethyl-2-hydroxymuconate in the cytosol. 4 carboxy 2 hydroxymuconate 6 semialdehyde dehydrogenase (EC 1.2.1.60), no gene assigned.
- 2-Hydroxyhepta-2-4-dienedioate <=> 2-Oxohept-3-ene-1,7-dioate in the cytosol. 2-hydroxyhepta-2,4-diene-1,7-dioate isomerase, encoded by WP_019519415.1.

Aminosugars metabolism
- N-Acetyl-D-glucosamine 6-phosphate <=> N-Acetyl-D-glucosamine 1-phosphate in the cytosol. Phosphoacetylglucosamine mutase (EC 5.4.2.3), no gene assigned.

Fatty Acid Degradation
- Crotonoyl-CoA + H+ + NADH => Butanoyl-CoA + NAD+ in the cytosol. Acyl-CoA dehydrogenase (butanoyl-CoA) (EC 1.3.99.2), encoded by WP_019519696.1.

Thiamine metabolism
- 5-amino-1-(5-phospho-D-ribosyl)imidazole + 2 H+ => 4-Amino-5-hydroxymethyl-2-methylpyrimidine + Glycolaldehyde + Phosphate in the cytosol. 4 amino 5 hydroxymethyl 2 methylpyrimidine synthetase, no gene assigned.

IMP Biosynthesis
- 5-amino-1-(5-phospho-D-ribosyl)imidazole + CO2 <=> 5-amino-1-(5-phospho-D-ribosyl)imidazole-4-carboxylate + H+ in the cytosol. Phosphoribosylaminoimidazole carboxylase (EC 4.1.1.21), encoded by WP_019519279.1 and WP_019519722.1.

TCA cycle
- NAD+ + Dihydrolipoamide => H+ + NADH + Lipoamide in the cytosol. Pyruvate dehydrogenase (dihydrolipoamide dehydrogenase) reversible (EC 1.8.1.4), encoded by WP_019519769.1 or WP_019520673.1.
- 2-Oxoglutarate + H+ + Lipoamide <=> CO2 + S Succinyldihydrolipoamide in the cytosol. Oxoglutarate dehydrogenase (lipoamide) (EC 1.2.4.2), encoded by WP_019520677.1.

ATP-driven transport
- ATP [cytosol] + H2O [cytosol] + L-Asparagine [extracellular space] => ADP [cytosol] + L-Asparagine [cytosol] + H+ [cytosol] + Phosphate [cytosol]. L-asparagine transport via ABC system, no gene assigned.

Glycine, serine and threonine metabolism
- Betaine aldehyde + H2O + NAD+ => Glycine betaine + 2 H+ + NADH in the cytosol. Betaine-aldehyde dehydrogenase (EC 1.2.1.8), encoded by WP_019519505.1.
- L-Serine => H+ + Pyruvate + Ammonia in the cytosol. SER AL (EC 4.3.1.19), encoded by WP_019520510.1.

Alternate Carbon and Nitrogen source, Amines and Polyamines Metabolism
- Betaine aldehyde + H2O + NADP+ => Glycine betaine + 2 H+ + NADPH in the cytosol. Betaine-aldehyde dehydrogenase (EC 1.2.1.8), encoded by WP_019519505.1.

Aromatic Compound degradation
- CoA + 4 H+ + O-Succinylbenzoyl-CoA <=> Succinyl-CoA + Benzoyl-CoA in the cytosol. Benzoylsuccinyl-CoA thiolase, no gene assigned.
- 4 H+ + Succinyl-CoA + Benzoate <=> Succinate + Benzoyl-CoA in the cytosol. Succinyl:benzoate CoA transferase, no gene assigned.

Other Amino Acid Metabolism
- Choline + NAD+ => Betaine aldehyde + H+ + NADH in the cytosol. Choline dehydrogenase (EC 1.1.1.1), encoded by WP_019519506.1.

Pyrimidine metabolism
- CTP + H+ + H2O => Ammonium + UTP in the cytosol. DCTP deaminase (EC 3.5.4.13), encoded by WP_026212874.1.

Riboflavin metabolism
- GTP + 3 H2O => Formate + 2 H+ + Diphosphate + 2 5 Diamino 6 hydroxy 4 5 phosphoribosylamino pyrimidine in the cytosol. GTP cyclohydrolase II, encoded by WP_019519737.1 or WP_019520585.1.
- H+ + H2O + 2 5 Diamino 6 hydroxy 4 5 phosphoribosylamino pyrimidine => 5-Amino-6-(5'-phosphoribosylamino)uracil + Ammonium in the cytosol. Diaminohydroxyphosphoribosylaminopyrimidine deaminase, encoded by WP_019519129.1.

Lysine metabolism
- 2-Oxoglutarate + D-Lysine <=> D-Glutamate + 6-Amino-2-oxohexanoate in the cytosol. D Lysine2 oxoglutarate aminotransferase, encoded by WP_019518516.1.
- Pyruvate + D-Lysine <=> D-Alanine + 6-Amino-2-oxohexanoate in the cytosol. D Lysinepyruvate aminotransferase, encoded by WP_019518516.1.

Phosphate and sulfur
- O2 + Ethanesulfonate + Flavin mononucleotide reduced => Acetaldehyde + FMN + H+ + H2O + Sulfite in the cytosol. FMN dependent monooxygenase  ethanesulfonate, no gene assigned.

Membrane bioenergetics
- FMN + H+ + NADPH => NADP+ + Flavin mononucleotide reduced in the cytosol. FMN reductase  NADPH dependent, encoded by WP_019519647.1.

Galactose metabolism
- H2O + Tryptophanyl-beta-D-glucuronide => D-Glucuronate + H+ + L-Tryptophan in the cytosol. Beta-glucuronidase (tryptophanyl), no gene assigned.
- L-Tryptophan + UDP-D-glucuronate <=> UDP + Tryptophanyl-beta-D-glucuronide in the cytosol. Glucuronosyltransferase (tryptophanyl), no gene assigned.

Glyoxylate and dicarboxylate metabolism
- Glyoxylate + H2O + NAD+ => 2 H+ + NADH + Oxalate in the cytosol. Glyoxylate oxidase, encoded by WP_083908836.1.

Glycerolipid metabolism
- D-Glyceraldehyde + H2O + NAD+ => (R)-Glycerate + 2 H+ + NADH in the cytosol. D-Glyceraldehyde dehydrogenase (EC 1.2.1.3), encoded by WP_083908836.1.

Glyoxylate Metabolism
- ATP + (R)-Glycerate => 3-Phospho-D-glycerate + ADP + H+ in the cytosol. Glycerate kinase (EC 2.7.1.31), no gene assigned.

Nitrogen metabolism
- CO2 + 5,10-Methylenetetrahydrofolate + NADH + Ammonium => Glycine + NAD+ + 5,6,7,8-Tetrahydrofolate in the cytosol. GLYCL 2 (EC 2.1.2.10), encoded by WP_019519675.1.

Glutathione metabolism
- 2 Reduced glutathione + Hydrogen peroxide => Oxidized glutathione + 2 H2O in the cytosol. Glutathione peridoxase (EC 1.11.1.9), encoded by WP_026213026.1.
- Reduced glutathione + H2O => Cys-Gly + L-Glutamate in the cytosol. Glutathione hydralase (periplasmic) (EC 3.4.19, 3.4.19.13), no gene assigned.

Butanoate metabolism
- CO2 + H2O <=> H+ + Bicarbonate in the cytosol. HCO3 equilibration reaction (EC 4.2.1.1), encoded by WP_019520080.1 or WP_026212854.1 (can also be spontaneous).

Fructose and mannose metabolism
- GTP + H+ + D-Mannose 1-phosphate => GDP-D-mannose + Diphosphate in the cytosol. Mannose 1 phosphate guanylyltransferase (EC 2.7.7.13), encoded by WP_019520501.1.

Polyprenyl Metabolism
- 2-C-methyl-D-erythritol 2,4-cyclodiphosphate + H+ => 1-hydroxy-2-methyl-2-(E)-butenyl 4-diphosphate + H2O in the cytosol. 2C-methyl-D-erythritol 2,4 cyclodiphosphate dehydratase, encoded by WP_019518939.1.

1 2 Propanediol Catabolism
- CoA + NAD+ + Propanal <=> H+ + NADH + Propanoyl-CoA in the cytosol. Methylmalonate-semialdehyde dehydrogenase (propanol) (EC 1.2.1.87), no gene assigned.

Other
- H+ + Ammonia <=> Ammonium in the cytosol. Ammomnium proton dissociation, spontaneous (no gene).

Biomass and maintenance functions
- ATP + H2O => ADP + H+ + Phosphate in the cytosol. Nucleoside-triphosphatase (ATP) (EC 3.6.4.9), encoded by WP_026212822.1 or WP_026212993.1 or WP_026213036.1.
- ATP + H2O => ADP + H+ + Phosphate in the cytosol. ATP maintenance requirement (EC 3.6.1.15, 3.6.1.3, 3.6.1.5), spontaneous (no gene).

Amino Acid Metabolism
- N2-Acetyl-L-ornithine + L-Glutamate <=> N-Acetyl-L-glutamate + Ornithine in the cytosol. Ornithine transacetylase (EC 2.3.1.35), encoded by WP_026212760.1.
- L-Homoserine + O-Phospho-L-serine => O-Phospho-L-homoserine + L-Serine in the cytosol. Phosphoserine:homoserine phosphotransferase, no gene assigned.

Folate biosynthesis
- Chorismate + Ammonium => 4-amino-4-deoxychorismate + H2O in the cytosol. PABB (EC 2.6.1.85), encoded by WP_019520096.1.

Aromatic Acid Breakdown
- Phenylacetic acid [extracellular space] <=> Phenylacetic acid [periplasm]. Phenylacetic acid transport via outer membrane porin, no gene assigned.

Gluconeogenesis
- H+ + Pyruvate + Lipoamide => CO2 + S-Acetyldihydrolipoamide in the cytosol. Pyruvate dehydrogenase (lipoamide) (EC 1.2.4.1), encoded by WP_019518669.1 or WP_019519769.1.
- CoA + S-Acetyldihydrolipoamide <=> Acetyl-CoA + Dihydrolipoamide in the cytosol. Pyruvate dehydrogenase (dihydrolipoamide) reversible (EC 2.3.1.12), encoded by WP_019518668.1.

Respiration
- ATP + Diphosphate => ADP + Inorganic triphosphate in the cytosol. Polyphosphate kinase, encoded by WP_019520036.1 or WP_083908867.1.
- ATP + Phosphate => ADP + Diphosphate in the cytosol. Polyphosphate kinase, encoded by WP_019520036.1.

Vitamin B6 metabolism
- O2 + Pyridoxine => Hydrogen peroxide + Pyridoxal in the cytosol. Pyridoxine oxidase (EC 1.4.3.5), encoded by WP_019518907.1.

Pyridoxine Metabolism
- 2 Hydrogen peroxide + Pyridoxamine => 2 H2O + Ammonium + 0.5 O2 + Pyridoxal in the cytosol. Pyridoxal oxidase (EC 1.4.3.5), encoded by WP_019518907.1.

Nucleotides
- ATP + H+ + Sulfate => Adenosine 5'-phosphosulfate + Diphosphate in the cytosol. Sulfate adenylyltransferase (EC 2.7.7.4), encoded by WP_019519625.1.

Oxidoreduction of electron transfer metabolites
- H+ + NADPH + Succinyl-CoA <=> CoA + NADP+ + Succinic semialdehyde in the cytosol. Succinyl-coA reductase (NADPH) (EC 1.2.1.76), encoded by WP_019520701.1.

Cofactor and Prosthetic Group Metabolism
- Hydrogen peroxide + Reduced thioredoxin => 2 H2O + Oxidized thioredoxin in the cytosol. Hydrogen peroxide reductase (thioredoxin) (EC 1.11.1.16), encoded by (WP_019518859.1 and WP_019519048.1) or (WP_019518859.1 and WP_019520292.1).

Tryptophan metabolism
- 2-Oxoglutarate + L-Tryptophan <=> L-Glutamate + Indolepyruvate in the cytosol. Tryptophan transaminase (EC 2.6.1.27), encoded by WP_019518516.1 or WP_019519744.1.

Aminosugar metabolism
- H2O + UDP-N-acetyl-D-glucosamine => N-Acetyl-D-mannosamine + H+ + UDP in the cytosol. UDP-N-acetyl-D-glucosamine 2-epimerase (Hydrolysis) (EC 5.1.3.7), encoded by WP_019520672.1.